Cell wall organisation > hemicellulose > xylan > modification and degradation
Marchantia polymorpha, MapMan bin assignment (MapMan store resource 538)

Identifier: 21.2.2.2
Parent bin: Cell wall organisation > hemicellulose > xylan
Child terms with annotated genes: Cell wall organisation > hemicellulose > xylan > modification and degradation > O-acetyltransferase (RWA) (2); Cell wall organisation > hemicellulose > xylan > modification and degradation > endo-beta-1,4-xylanase (1)

Cell wall organisation > hemicellulose > xylan > modification and degradation > O-acetyltransferase (RWA) (2):
mapoly0174s0002, mapoly0310s0003

Cell wall organisation > hemicellulose > xylan > modification and degradation > endo-beta-1,4-xylanase (1):
mapoly0097s0091
